L-valine degradation in Parasedimentitalea marina

Class: Amino-acid degradation. Proteins placed by automatic annotation (unreviewed entries).

Member: 3-hydroxyisobutyrate dehydrogenase (EC 1.1.1.31). Genes: mmsB (EBB79_12010, A0A3T0N3C4)
  3-hydroxy-2-methylpropanoate + NAD(+) = 2-methyl-3-oxopropanoate + NADH + H(+) [RHEA:17681]
